DTTP biosynthesis in Corynebacterium pollutisoli

Class: Pyrimidine metabolism. Proteins placed by automatic annotation (unreviewed entries).

Member: thymidylate synthase (EC 2.1.1.45). Genes: thyA (SAMN06295981_2051, A0A1X7JXA6)
  dUMP + (6R)-5,10-methylene-5,6,7,8-tetrahydrofolate = 7,8-dihydrofolate + dTMP [RHEA:12104]
Member: thymidylate synthase (FAD) (EC 2.1.1.148). Genes: thyX (SAMN06295981_0578, A0A1X7IB83)
  dUMP + (6R)-5,10-methylene-5,6,7,8-tetrahydrofolate + NADPH + H(+) = dTMP + (6S)-5,6,7,8-tetrahydrofolate + NADP(+) [RHEA:29043]
